Organism: Viridibacillus arenosi FSL R5-213. Proteins placed by automatic annotation (unreviewed entries).

Sub-pathway: spermidine from putrescine
Step 1 of 1: spermidine synthase (EC 2.5.1.16). Genes: speE (C176_07497, W4F1A2)
  S-adenosyl 3-(methylsulfanyl)propylamine + putrescine = S-methyl-5'-thioadenosine + spermidine + H(+) [RHEA:12721]

Pathway: spermidine biosynthesis (amine and polyamine biosynthesis) in Viridibacillus arenosi FSL R5-213.
